L-phenylalanine degradation in Candidatus Phycosocius bacilliformis

Class: Amino-acid degradation. Proteins placed by automatic annotation (unreviewed entries).

Sub-pathway: acetoacetate and fumarate from L-phenylalanine
Step 1 of 6: phenylalanine 4-monooxygenase (EC 1.14.16.1). Genes: phhA (PbB2_00752, A0A2P2E7Q0)
  (6R)-L-erythro-5,6,7,8-tetrahydrobiopterin + L-phenylalanine + O2 = (4aS,6R)-4a-hydroxy-L-erythro-5,6,7,8-tetrahydrobiopterin + L-tyrosine [RHEA:20273]
